Organism: Nonomuraea jiangxiensis. Proteins placed by automatic annotation (unreviewed entries).

Member: apolipoprotein N-acyltransferase (EC 2.3.1.269). Genes: lnt (SAMN05421869_105211, A0A1G8JWS6)
  N-terminal S-1,2-diacyl-sn-glyceryl-L-cysteinyl-[lipoprotein] + a glycerophospholipid = N-acyl-S-1,2-diacyl-sn-glyceryl-L-cysteinyl-[lipoprotein] + a 2-acyl-sn-glycero-3-phospholipid + H(+) [RHEA:48228]

Pathway: lipoprotein biosynthesis (N-acyl transfer) (protein modification) in Nonomuraea jiangxiensis.
